EMBL GEMs Pseudonocardia oroxyli CGMCC 4 3143: Exchange and demand reactions
Organism: Pseudonocardia oroxyli CGMCC 4 3143
156 reactions.

Boundary reactions, extracellular space, both ways: (S)-Propane-1,2-diol; D-Glucose; H2O; 1,3-Propanediol; H+; 2-Phosphoglycolate; L-Leucine; 3 Hydroxyphenylacetic acid; 3-Methylbutanoic acid; 3-Oxoadipate; 4-Hydroxybenzaldehyde; 4-Hydroxybenzoate; Chloride; L-Arabinose; Acetaldehyde; Acetate; Choline; Phosphate; Acetyl-cystine-bimane; Adenosine; Inosine; Ammonium; Agmatine; 2-Oxoglutarate; L-Malate; L-Asparagine; L-Glutamine; L-Threonine; L-Arginine; Allantoin; Cys-Gly; Maltose; N-Acetyl-D-glucosamine(anhydrous)N-Acetylmuramic acid; D Arabinose; Fe3+; L-Lysine; Ornithine; L-Aspartate; Arsenite; Arsenate; Potassium; L-Proline; Methanol; Bimane; R R 2 3 Butanediol; Butanol; Butanesulfonate; Butanesulfonate; Butyrate (n-C4:0); Benzaldehyde; Benzoate; Calcium; Magnesium; Mn2+; Co2+; Zinc; Succinate; Formate; Oxalate; CO2; L-Carnitine; Cytosine; Cu2+; Cu+; O2; L-Glutamate; Diacetyl; Deoxyadenosine; Decanoate (n-C10:0); 2-Dehydro-3-deoxy-D-gluconate; Dihydroxyacetone; Dimethyl sulfide; Dimethyl sulfoxide; D-Galacturonate; Hexadecanoate (n-C16:0); Octadecenoate (n-C18:1); Ethanesulfonate; Ethanesulfonate; Ethanol; H2; Fe2+; Enterochelin; Formamide; D-Fructose; Fumarate; D-Galactose; D-Galactarate; Galactitol; Reduced glutathione; D-Glucarate; D-Glucuronate; D-Glyceraldehyde; Glycine betaine; (R)-Glycerate; Glycerol; Guanosine; Guanine; Hydrogen sulfide; 3-hydroxycinnamic acid; Protoheme; Hexanesulfonate; L-Histidine; 4-Hydroxyphenylacetate; 3-(3-hydroxy-phenyl)propionate; Hypoxanthine; Taurine; Isobutyrate; Indole 3 acetaldehyde; L-Isoleucine; Myo-Inositol; Isethionic acid; Isethionate; Lactose; L-Cysteate; L-Lactate; D-Malate; Maltoheptaose; L-Methionine; Molybdate; Methanesulfonate; Nitrite; Nitrate; Oxaloacetate; Undecaprenyl diphosphate galactose-rhamnose-mannose-abequose-acetyl; Octanoate (n-C8:0); Orotate; Phenylacetic acid; Phthiocerol dimycocerosate A (Mtb); (R)-Pantothenate; Propionate (n-C3:0); L-Prolinylglycine; Putrescine; Pyruvate; Sulfate; Urate; L-Valine; Spermidine; Urea; D-Ribose; Salmochelin-S4; Shikimate; Sulfoacetate; Sulfoacetate; D-tartrate; L-tartrate; Toluene; Trehalose; Thiosulfate; Vanillin; Vanillate.
Boundary reactions, extracellular space, both ways: Xanthine; Xanthosine; D-Xylose.
Boundary reactions, cytosol, leaves the system: 4-Hydroxy-benzyl alcohol; Bis-molybdopterin guanine dinucleotide; Siroheme.